Polyketide sugar unit biosynthesis - Microbacterium pratiae 2P06AB
KEGG pathway mpra00523
Organism: Microbacterium pratiae 2P06AB
The steps and any description are KEGG's general ones. This genome's genes are matched to them by orthology.
Only part of this genome's gene assignments is listed here.
Class: Metabolism > Metabolism of terpenoids and polyketides

Reactions
  dTDP-glucose => dTDP-4-oxo-6-deoxy-D-glucose. dTDP-glucose <=> dTDP-4-oxo-6-deoxy-D-glucose + H2O (R06513, EC 4.2.1.46). Catalysed by dTDP-glucose 4,6-dehydratase: rfbB (AA0Y20_15205).
